Carbon fixation in photosynthetic organisms - Bacillus zhangzhouensis
KEGG pathway bzh00710
Organism: Bacillus zhangzhouensis (Prokaryotes > Bacteria > Bacilli > Bacillus)
Derived from the reference map by orthology, which does not show that the pathway is active here.
Only part of this genome's gene assignments is listed here.
Class: Metabolism > Energy metabolism

## Reductive pentose phosphate cycle (Calvin cycle) (module M00165, partly present)
1. CO2 + D-Ribulose 1,5-bisphosphate => 3-Phospho-D-glycerate. Reaction R00024.
2. 3-Phospho-D-glycerate => 3-Phospho-D-glyceroyl phosphate. ATP + 3-Phospho-D-glycerate <=> ADP + 3-Phospho-D-glyceroyl phosphate (R01512, EC 2.7.2.3). Catalysed by phosphoglycerate kinase: NF868_14310.
3. 3-Phospho-D-glyceroyl phosphate => D-Glyceraldehyde 3-phosphate. D-Glyceraldehyde 3-phosphate + Orthophosphate + NAD+ <=> 3-Phospho-D-glyceroyl phosphate + NADH + H+ (R01061, EC 1.2.1.12, 1.2.1.59). Catalysed by glyceraldehyde 3-phosphate dehydrogenase (phosphorylating): gap (NF868_14315); glyceraldehyde-3-phosphate dehydrogenase (NAD(P)+) (phosphorylating): NF868_11920. Alternatively: D-Glyceraldehyde 3-phosphate + Orthophosphate + NADP+ <=> 3-Phospho-D-glyceroyl phosphate + NADPH + H+ (R01063, EC 1.2.1.59). Catalysed by glyceraldehyde-3-phosphate dehydrogenase (NAD(P)+) (phosphorylating): NF868_11920.
4. D-Glyceraldehyde 3-phosphate <=> Glycerone phosphate (R01015, EC 5.3.1.1). Catalysed by triosephosphate isomerase (TIM): tpiA (NF868_14305).
5. D-Glyceraldehyde 3-phosphate + Glycerone phosphate => D-Fructose 1,6-bisphosphate. D-Fructose 1,6-bisphosphate <=> Glycerone phosphate + D-Glyceraldehyde 3-phosphate (R01068, EC 4.1.2.13). Catalysed by fructose-bisphosphate aldolase, class II: NF868_15610.
6. D-Fructose 1,6-bisphosphate => D-Fructose 6-phosphate. D-Fructose 1,6-bisphosphate + H2O <=> D-Fructose 6-phosphate + Orthophosphate (R00762, EC 3.1.3.11). Catalysed by fructose-1,6-bisphosphatase II: glpX (NF868_15595).
7. D-Fructose 6-phosphate + D-Glyceraldehyde 3-phosphate <=> D-Erythrose 4-phosphate + D-Xylulose 5-phosphate (R01067, EC 2.2.1.1). Catalysed by transketolase: tkt (NF868_07785).
8. D-Erythrose 4-phosphate + Glycerone phosphate => Sedoheptulose 1,7-bisphosphate. Sedoheptulose 1,7-bisphosphate <=> Glycerone phosphate + D-Erythrose 4-phosphate (R01829, EC 4.1.2.13). Catalysed by fructose-bisphosphate aldolase, class II: NF868_15610.
9. From the product of step 7: D-Erythrose 4-phosphate + D-Fructose 6-phosphate => Sedoheptulose 7-phosphate + D-Glyceraldehyde 3-phosphate. Sedoheptulose 7-phosphate + D-Glyceraldehyde 3-phosphate <=> D-Erythrose 4-phosphate + D-Fructose 6-phosphate (R08575, EC 2.2.1.2). Catalysed by transaldolase: fsa (NF868_15605).
10. From the product of step 8: Sedoheptulose 1,7-bisphosphate => Sedoheptulose 7-phosphate. Reaction R01845.
11. Sedoheptulose 7-phosphate + D-Glyceraldehyde 3-phosphate <=> D-Ribose 5-phosphate + D-Xylulose 5-phosphate (R01641, EC 2.2.1.1). Catalysed by transketolase: tkt.
12. D-Ribose 5-phosphate <=> D-Ribulose 5-phosphate (R01056, EC 5.3.1.6). Catalysed by ribose 5-phosphate isomerase B: rpiB (NF868_15520).
13. From the product of step 11: D-Xylulose 5-phosphate => D-Ribulose 5-phosphate. D-Ribulose 5-phosphate <=> D-Xylulose 5-phosphate (R01529, EC 5.1.3.1). Catalysed by ribulose-phosphate 3-epimerase: rpe (NF868_06915).
14. D-Ribulose 5-phosphate => D-Ribulose 1,5-bisphosphate. Reaction R01523.

## Further reactions
Oxaloacetate => (S)-Malate. (S)-Malate + NAD+ <=> Oxaloacetate + NADH + H+ (R00342, EC 1.1.1.37). Catalysed by malate dehydrogenase: mdh (NF868_11955).
Oxaloacetate => Phosphoenolpyruvate. ATP + Oxaloacetate <=> ADP + Phosphoenolpyruvate + CO2 (R00341, EC 4.1.1.49). Catalysed by phosphoenolpyruvate carboxykinase (ATP): pckA (NF868_12605).
